Pathway: Lipoic acid metabolism - Streptococcus gordonii
KEGG pathway sgo00785
Organism: Streptococcus gordonii (Prokaryotes > Bacteria > Bacilli > Streptococcus)
The steps and any description are KEGG's general ones. This genome's genes are matched to them by orthology.
Class: Metabolism > Metabolism of cofactors and vitamins

Pyruvate oxidation, pyruvate => acetyl-CoA (module M00307, complete in this genome):
Step 1: Pyruvate + Thiamin diphosphate => 2-(alpha-Hydroxyethyl)thiamine diphosphate. Pyruvate + Thiamin diphosphate <=> 2-(alpha-Hydroxyethyl)thiamine diphosphate + CO2 (R00014, EC 1.2.4.1). Catalysed by pyruvate dehydrogenase E1 component subunit alpha: acoA (SGO_1133); pyruvate dehydrogenase E1 component subunit beta: SGO_1132.
Step 2: 2-(alpha-Hydroxyethyl)thiamine diphosphate + Enzyme N6-(lipoyl)lysine <=> [Dihydrolipoyllysine-residue acetyltransferase] S-acetyldihydrolipoyllysine + Thiamin diphosphate (R03270, EC 1.2.4.1). Catalysed by pyruvate dehydrogenase E1 component subunit alpha: acoA; pyruvate dehydrogenase E1 component subunit beta: SGO_1132.
Step 3: [Dihydrolipoyllysine-residue acetyltransferase] S-acetyldihydrolipoyllysine => Acetyl-CoA + Enzyme N6-(dihydrolipoyl)lysine. Acetyl-CoA + Enzyme N6-(dihydrolipoyl)lysine <=> CoA + [Dihydrolipoyllysine-residue acetyltransferase] S-acetyldihydrolipoyllysine (R02569, EC 2.3.1.12). Catalysed by pyruvate dehydrogenase E2 component (dihydrolipoyllysine-residue acetyltransferase): sucB (SGO_1131).
  Alternative to steps 1-3: Pyruvate => Acetyl-CoA. Pyruvate + CoA + NAD+ <=> Acetyl-CoA + CO2 + NADH + H+ (R00209, EC 1.2.1.104). Catalysed by pyruvate dehydrogenase E1 component subunit alpha: acoA; pyruvate dehydrogenase E1 component subunit beta: SGO_1132; dihydrolipoyl dehydrogenase: SGO_1130; pyruvate dehydrogenase E2 component (dihydrolipoyllysine-residue acetyltransferase): sucB.
Step 4: Enzyme N6-(dihydrolipoyl)lysine <=> Enzyme N6-(lipoyl)lysine. Enzyme N6-(dihydrolipoyl)lysine + NAD+ <=> Enzyme N6-(lipoyl)lysine + NADH + H+ (R07618, EC 1.8.1.4). Catalysed by dihydrolipoyl dehydrogenase: SGO_1130.

Further reactions:
  Dihydrolipoylprotein <=> Lipoylprotein. Dihydrolipoylprotein + NAD+ <=> Lipoylprotein + NADH + H+ (R03815, EC 1.8.1.4). Catalysed by dihydrolipoyl dehydrogenase: SGO_1130.
  (R)-Lipoate => Lipoyl-AMP. ATP + (R)-Lipoate <=> Diphosphate + Lipoyl-AMP (R07770, EC 6.3.1.20). Catalysed by lipoate---protein ligase: lplA (SGO_1129).
  Octanoic acid => [Lipoyl-carrier protein E2]-N6-octanoyl-L-lysine. ATP + Octanoic acid + Lipoyl-carrier protein E2 <=> [Lipoyl-carrier protein E2]-N6-octanoyl-L-lysine + AMP + Diphosphate (R12429, EC 6.3.1.20). Catalysed by lipoate---protein ligase: lplA.
  (R)-Lipoate => Lipoylprotein. ATP + (R)-Lipoate + Glycine cleavage system H <=> Lipoylprotein + AMP + Diphosphate (R12433, EC 6.3.1.20). Catalysed by lipoate---protein ligase: lplA.
  Dihydrolipoate => Dihydrolipoyl-AMP. ATP + Dihydrolipoate <=> Dihydrolipoyl-AMP + Diphosphate (R12434). Catalysed by lipoate---protein ligase: lplA.
  (R)-Lipoate => Enzyme N6-(lipoyl)lysine. ATP + (R)-Lipoate + Lipoyl-carrier protein E2 <=> Enzyme N6-(lipoyl)lysine + AMP + Diphosphate (R12449, EC 6.3.1.20). Catalysed by lipoate---protein ligase: lplA.

Modules complete in this genome:
  Pyruvate oxidation, pyruvate => acetyl-CoA (M00307)
